# Cellular respiration > glycolysis > cytosolic glycolysis > phosphofructokinase activities > pyrophosphate-dependent phosphofructokinase

Organism: Aegilops tauschii
Source: MapMan bin assignment (PLAZA 5.0)

Genes assigned to this bin (5):
AET5Gv20209200 AET6Gv20070100 AET6Gv20703900 AET7Gv20506000 AET7Gv20566100

Identifier: 2.1.1.1.2
Parent bin: Cellular respiration > glycolysis > cytosolic glycolysis > phosphofructokinase activities
